# Protein biosynthesis > organelle machinery > mitochondrial ribosome > small ribosomal subunit proteome > component mtRPS16

Organism: Arabidopsis thaliana
Source: MapMan bin assignment (PLAZA 5.0)

Genes assigned to this bin (2):
- AT5G56940 (Ribosomal protein S16 family protein)
- SSR16 (small subunit ribosomal protein 16)

Identifier: 17.7.1.2.14
Parent bin: Protein biosynthesis > organelle machinery > mitochondrial ribosome > small ribosomal subunit proteome
